oxidized GTP and dGTP detoxification

Organism: Zea mays Oh7B
Source: MaizeGDB_E2P2_Oh7B E2P2 pathway table (computationally predicted pathway/genome database)

Identifier: PWY-6502
Synonyms: oxidized GTP and dGTP detoxification I; oxidized guanosine triphosphate and deoxyguanosine triphosphate detoxification I; 8-oxo-7,8-dihydro-guanosine-triphosphate and 8-oxo-7,8-dihydro-deoxyguanosine-triphosphate I
Pathway class: Metabolic Clusters; 8-oxo-GTP and 8-oxo-dGTP Detoxification
Evidence in the reference record: experimental

Summary (from the reference record of this pathway):
General background Maintenance of genomic and transcriptomic integrity is a vital goal of all organisms. Cells are often subjected to reactive oxygen species (ROS), such as hydroxyl radical, that can arise from due to oxidative stress, ionizing radiation, and certain aspects of normal cellular metabolism. These ROS can modify nucletide bases and cause problems during DNA replication and RNA transcription. This damage can occur on free nucleotides or in the context of DNA or RNA macromolecules. Organisms have evolved several strategies for trying to combat the damage that can be caused by oxidative stress, including this pathway that is involved in eliminating a source of potentially mutagenic nucleotides before they can be used for DNA replication or mRNA transcription. Oxidation of the free GTP and dGTP can occur spontaneously in cells when a hydroxyl radical attacks the C8 position of the purine base guanine [PMID 16863995]. If the 8-oxo-7,8-dihydro-2'-dGTP is incorporated into DNA, it can mispair with a C or an A and lead to G:C ->T:A or A:T -> C:G transversions respectively, although the A:T to C:G transversion seems to be more common in vivo ([PMID 1309939]). Similarly, an 8-oxo-7,8-dihydro-2'-GTP can be incorrectly incorporated opposite an adenosine residue during RNA transcription [PMID 17804481]. To prevent these errors, a Nudix hydrolase acts to remove a pyrophophate group from the oxidized nucelotides, thus, rendering them incompetent for incorporation into DNA or RNA. It is important to note that there is evidence from humans that 8-oxo-7,8-dihydro-2'-dGMP cannot be re-phosphorylated by the guanylate kinase enzyme [PMID 7819228]. Oxidized (d)GTP appears to be a potentially major source of genetic lesions. Both mutant E.coli and eukaryotes show marked increases in DNA and RNA errors when this pathway is blocked. And the errors caused by the failure of this pathway may be linked to cancer and other DNA-damage related diseases [PMID 1309939, 17804481]. About this pathway The ROS-induced steps shown in this pathway occur spontaneously. The subsequent de-toxification of the damaged free nucleotides is carried out by the members of the Nudix family of hydrolases. MutT from E.coli was the first characterized protein shown to have this protective pyrophosphatase activity [PMID 9311918]. Homologs of this protein have been functionally characterized in species as distantly related as humans [PMID 1332067], the yeast S. cerevisiae [PMID 15475388], and Arabidopsis plants [PMID 15878881, 17804481] suggesting that this is a widely conserved pathway for preventing genomic and transcriptomic errors in the presence of ROS. In humans, 8-oxo-dGMP is further degraded to 8-oxo-deoxyguanosine which can exit through the cell membrane, and end up in the urine where it is used as a diagnostic measurement of oxidative stress [PMID 7819228]. It is unclear what downstream steps are used to remove or recycle 8-oxo-GMP or 8-oxo-dGMP in other organisms.

Steps:
1. GTP + 2 hydroxyl radical => 8-oxo-GTP + H2O (RXN-11409; spontaneous)
2. 8-oxo-GTP + H2O => H+ + 8-oxo-GMP + diphosphate (EC 3.6.1.55; RXN-11397)
   no enzyme is linked to this step in the database
3. dGTP + 2 hydroxyl radical => 8-oxo-dGTP + H2O (RXN-11410; spontaneous)
4. 8-oxo-dGTP + H2O => H+ + 8-oxo-dGMP + diphosphate (EC 3.6.1.55; RXN-11396)
   enzyme: 8-oxo-dGTP diphosphatase, encoded by Zm00038ab444730, Zm00038ab444750

Genes (2): Zm00038ab444730, Zm00038ab444750
